(R)-pantothenate biosynthesis in Candidatus Tokpelaia hoelldobleri

Class: Cofactor biosynthesis. Proteins placed by automatic annotation (unreviewed entries).

Sub-pathway: (R)-pantoate from 3-methyl-2-oxobutanoate
Step 2 of 2: 2-dehydropantoate 2-reductase (EC 1.1.1.169). Genes: apbA (BHV28_04140, A0A1U9JTE1)
  (R)-pantoate + NADP(+) = 2-dehydropantoate + NADPH + H(+) [RHEA:16233]
